One subsystem of Path2Models BMID000000140528, a genome-scale metabolic model of Drosophila erecta: 19 reactions and 36 genes.
The model assigns no subsystems; reactions are grouped by the KEGG pathway of their KEGG reaction, so a group may be only a fragment of its pathway. Arrows are two-way because the pipeline did not curate directions.

- H(+) + glycine + succinyl-CoA(5-) <-> CoA + CO(2) + 5-aminolevulinate in the intracellular. succinyl-CoA:glycine C-succinyltransferase (decarboxylating) (EC 2.3.1.37), encoded by Alas [Dere_GG22911].
- H(+) + 2 H2O + porphobilinogen(1-) <-> 2 5-aminolevulinate in the intracellular. 5-aminolevulinate hydro-lyase (adding 5-aminolevulinate and cyclizing; porphobilinogen-forming) (EC 4.2.1.24), encoded by LOC6545023 [Dere_GG13842].
- 2 H(+) + dioxygen + coproporphyrinogen III(4-) <-> 2 CO(2) + 2 H2O + protoporphyrinogen(2-) in the intracellular. Coproporphyrinogen:oxygen oxidoreductase(decarboxylating) (EC 1.3.3.3), encoded by Coprox [Dere_GG10448].
- 4 H(+) + uroporphyrinogen III(8-) <-> 4 CO(2) + coproporphyrinogen III(4-) in the intracellular. Uroporphyrinogen-III carboxy-lyase (EC 4.1.1.37), encoded by Urod [Dere_GG24087].
- 4 H(+) + uroporphyrinogen I <-> 4 CO(2) + coproporphyrinogen I in the intracellular. Uroporphyrinogen I carboxy-lyase (EC 4.1.1.37), encoded by Urod [Dere_GG24087].
- 2 CO(2) + 2 5'-deoxyadenosine + protoporphyrinogen(2-) + 2 L-methionine zwitterion <-> 2 S-adenosyl-L-methionine + coproporphyrinogen III(4-) in the intracellular. coproporphyrinogen-III:S-adenosyl-L-methionine oxidoreductase(decarboxylating) (EC 1.3.99.22), encoded by Coprox [Dere_GG10448].
- 3 hydrogen peroxide + Protoporphyrin <-> protoporphyrinogen(2-) + 3 dioxygen in the intracellular. protoporphyrinogen-IX:oxygen oxidoreductase (EC 1.3.3.4), encoded by Ppox [Dere_GG12328].
- 4 H(+) + 4 Fe(2+) + dioxygen <-> 4 Fe(3+) + 2 H2O in the intracellular. Fe(II):oxygen oxidoreductase (EC 1.16.3.1), encoded by Fer1HCH [Dere_GG11946] or Fer3HCH [Dere_GG19524].
- Fe(3+) + 3 H2O + carbon monoxide(1+) + biliverdin(2-) + FAD + globin <-> FADH2 + 3 dioxygen + hemoglobin in the intracellular. Hemoglobin:oxygen oxidoreductase (alpha-methylene-oxydizing, hydroxylating) (EC 1.14.99.3), encoded by Ho [Dere_GG18355].
- Protoporphyrin + 3 Menaquinol <-> protoporphyrinogen(2-) + 3 Menaquinone in the intracellular. protoporphyrinogen IX:menaquinone oxidoreductase (EC 1.3.5.3), encoded by Ppox [Dere_GG12328].
- bilirubin(2-) + 2 UDP-alpha-D-glucuronate(3-) <-> bis(beta-glucosyluronate)bilirubin + 2 UDP in the intracellular. UDPglucuronate beta-D-glucuronosyltransferase(acceptor-unspecific) (EC 2.4.1.17), encoded by Ugt307A1 [Dere_GG10462] or Ugt35D1 [Dere_GG11869] or Ugt316A1 [Dere_GG13430] or Ugt49B2 [Dere_GG14517] or Ugt304A1 [Dere_GG17242] or Ugt35A1 [Dere_GG17243] or Ugt35B1 [Dere_GG17244] or Ugt302K1 [Dere_GG17245] or Ugt35C1 [Dere_GG17248] or Ugt303A1 [Dere_GG17925] or LOC6553711 [Dere_GG19225] or Ugt49C1 [Dere_GG20794] or Ugt49B1 [Dere_GG20795] or Ugt301D1 [Dere_GG21117] or Ugt36D1 [Dere_GG21135] or Ugt317A1 [Dere_GG21777] or Ugt37C2 [Dere_GG22773] or LOC6547627 [Dere_GG22774].
- bis(beta-glucosyluronate)bilirubin + 2 H2O + 3 AH2 <-> 2 D-glucopyranuronate + 3 an oxidized electron acceptor + D-Urobilinogen in the intracellular. Bilirubin beta-diglucuronide glucuronosohydrolase (EC 1.-.-.-, 3.2.1.31), encoded by LOC6555315 [Dere_GG11851] or LOC6547291 [Dere_GG20922].
- holocytochrome c <-> heme b + Apocytochrome c in the intracellular. Cytochrome c apocytochrome-c-lyase (EC 4.4.1.17), encoded by Cchl [Dere_GG12543].
- H2O + heme b + Farnesyl diphosphate <-> diphosphate(3-) + ferroheme o in the intracellular. protoheme IX farnesyltransferase (EC 2.5.1.-), encoded by Cox10 [Dere_GG10107].
- ferroheme o <-> heme a in the intracellular. R07412, encoded by LOC6548127 [Dere_GG19975].
- ATP + L-glutamate + tRNA(Glu) <-> diphosphate(3-) + AMP + L-glutamyl-tRNA(Glu) in the intracellular. L-glutamate:tRNA(Glu) ligase (AMP-forming) (EC 6.1.1.17, 6.1.1.24), encoded by GluProRS [Dere_GG12386] or GluRS-m [Dere_GG13451].
- 2 H(+) + heme b <-> Fe(2+) + Protoporphyrin in the intracellular. protoheme ferro-lyase (protoporphyrin-forming) (EC 4.99.1.1), encoded by FeCH [Dere_GG11845].
- H2O + uroporphyrinogen III(8-) <-> preuroporphyrinogen(8-) in the intracellular. Hydroxymethylbilane hydro-lyase(cyclizing) (EC 4.2.1.75), encoded by Uros1 [Dere_GG19019].
- H2O + 4 porphobilinogen(1-) <-> 4 NH4(+) + preuroporphyrinogen(8-) in the intracellular. porphobilinogen:(4-[2-carboxyethyl]-3-[carboxymethyl]pyrrol-2-yl)methyltransferase (hydrolysing) (EC 2.5.1.61, 4.2.1.24, 4.3.1.8), encoded by l(3)02640 [Dere_GG14785].

Genes: Alas, Coprox, LOC6555315, LOC6547291, Ugt307A1, Ugt35D1, Ugt316A1, Ugt49B2, Ugt304A1, Ugt35A1, Ugt35B1, Ugt302K1, Ugt35C1, Ugt303A1, LOC6553711, Ugt49C1, Ugt49B1, Ugt301D1, Ugt36D1, Ugt317A1, Ugt37C2, LOC6547627, Cchl, Cox10, FeCH, Fer1HCH, Fer3HCH, Ppox, Urod, Uros1, l(3)02640, LOC6545023, GluProRS, GluRS-m, LOC6548127, Ho

Subsystem: Porphyrin and chlorophyll metabolism